Organism: Mesorhizobium tamadayense. Proteins placed by automatic annotation (unreviewed entries).

Sub-pathway: L-glutamate 5-semialdehyde from L-glutamate
Step 1 of 2: glutamate 5-kinase (EC 2.7.2.11). Genes: proB (EH240_23275, A0A3P3FDE2)
  L-glutamate + ATP = L-glutamyl 5-phosphate + ADP [RHEA:14877]
Step 2 of 2: glutamate-5-semialdehyde dehydrogenase (EC 1.2.1.41). Genes: proA (EH240_23270, A0A3P3FCE1)
  L-glutamate 5-semialdehyde + phosphate + NADP(+) = L-glutamyl 5-phosphate + NADPH + H(+) [RHEA:19541]

Sub-pathway: L-proline from L-glutamate 5-semialdehyde
Step 1 of 1: pyrroline-5-carboxylate reductase (EC 1.5.1.2). Genes: proC (EH240_26425, A0A3P3F850), proC (EH240_10835, A0A3P3FY91)
  L-proline + NADP(+) = (S)-1-pyrroline-5-carboxylate + NADPH + 2 H(+) [RHEA:14109]
  L-proline + NAD(+) = (S)-1-pyrroline-5-carboxylate + NADH + 2 H(+) [RHEA:14105]

Pathway: L-proline biosynthesis (amino-acid biosynthesis) in Mesorhizobium tamadayense.
